Protein lipoylation via endogenous pathway in Zhongshania aliphaticivorans

Class: Protein modification. Proteins placed by automatic annotation (unreviewed entries).

Sub-pathway: protein N(6)-(lipoyl)lysine from octanoyl-[acyl-carrier-protein]
Step 1 of 2: lipoyl(octanoyl) transferase (EC 2.3.1.181). Genes: lipB (IHBHHGIJ_02613, A0A5S9NV81)
  octanoyl-[ACP] + L-lysyl-[protein] = N(6)-octanoyl-L-lysyl-[protein] + holo-[ACP] + H(+) [RHEA:17665]
Step 2 of 2: lipoyl synthase (EC 2.8.1.8). Genes: lipA (IHBHHGIJ_02612, A0A5S9Q693)
  [[Fe-S] cluster scaffold protein carrying a second [4Fe-4S](2+) cluster] + N(6)-octanoyl-L-lysyl-[protein] + 2 oxidized [2Fe-2S]-[ferredoxin] + 2 S-adenosyl-L-methionine + 4 H(+) = [[Fe-S] cluster scaffold protein] + N(6)-[(R)-dihydrolipoyl]-L-lysyl-[protein] + 4 Fe(3+) + 2 hydrogen sulfide + 2 5'-deoxyadenosine + 2 L-methionine + 2 reduced [2Fe-2S]-[ferredoxin] [RHEA:16585]
